Streptomycin biosynthesis - Roseiflexus sp. RS-1
KEGG pathway rrs00521
Organism: Roseiflexus sp. RS-1 (Prokaryotes > Bacteria > Chloroflexota > Roseiflexus)
Genes are placed on KEGG's reference pathway by orthology. The organism may not use every step.
Class: Metabolism > Biosynthesis of other secondary metabolites

Streptomycin is an aminocyclitol-aminoglycoside antibiotic produced by Streptomyces griseus. Streptomycin consists of aminocyclitol (streptidine), 6-deoxyhexose (streptose), and N-methyl-L-glucosamine moieties, which are formed by independent biosynthetic pathways. All of the moieties are derived from D-glucose. The streptidine moiety is synthesized via myo-inositol, which is then oxidized at C-1 and transaminated to give scyllo-inosamine. After phosphorylation, the compound is transamidinated by arginine. The same procedure is repeated at the C-3 position. The streptose moiety is made from D-glucose via a dTDP-glucose pathway. The exact biosynthetic route for the N-methyl-L-glucosamine moiety is unknown, though the biosynthetic gene cluster have been proposed.

dTDP-L-Rha biosynthesis, Glc-1P => dTDP-L-Rha (module M00793, complete in this genome)
(1) D-Glucose 1-phosphate => dTDP-glucose. dTTP + D-Glucose 1-phosphate <=> Diphosphate + dTDP-glucose (R02328, EC 2.7.7.24). Catalysed by glucose-1-phosphate thymidylyltransferase: RoseRS_4128, RoseRS_0881.
(2) dTDP-glucose => dTDP-4-oxo-6-deoxy-D-glucose. dTDP-glucose <=> dTDP-4-oxo-6-deoxy-D-glucose + H2O (R06513, EC 4.2.1.46). Catalysed by dTDP-glucose 4,6-dehydratase: RoseRS_1611, RoseRS_3579.
(3) dTDP-4-oxo-6-deoxy-D-glucose <=> dTDP-4-dehydro-beta-L-rhamnose (R06514, EC 5.1.3.13). Catalysed by dTDP-4-dehydrorhamnose 3,5-epimerase: RoseRS_4097.
(4) dTDP-4-dehydro-beta-L-rhamnose => dTDP-L-rhamnose. dTDP-L-rhamnose + NADP+ <=> dTDP-4-dehydro-beta-L-rhamnose + NADPH + H+ (R02777, EC 1.1.1.133). Catalysed by dTDP-4-dehydrorhamnose reductase: RoseRS_1416, RoseRS_4601.

Further reactions
- D-Glucose 6-phosphate <=> 1D-myo-Inositol 3-phosphate (R07324, EC 5.5.1.4). Catalysed by myo-inositol-1-phosphate synthase: RoseRS_0382.
- 1D-myo-Inositol 3-phosphate => myo-Inositol. 1D-myo-Inositol 3-phosphate + H2O <=> myo-Inositol + Orthophosphate (R01187, EC 3.1.3.25). Catalysed by myo-inositol-1(or 4)-monophosphatase: RoseRS_1153, RoseRS_3316.
- D-Glucose => D-Glucose 6-phosphate. ATP + D-Glucose <=> ADP + D-Glucose 6-phosphate (R00299, EC 2.7.1.2). Catalysed by glucokinase: RoseRS_2512, RoseRS_3170, RoseRS_2764.

Compounds on the reference map, across all species
D-Glucose; D-Glucose 6-phosphate; D-Glucose 1-phosphate; myo-Inositol; Streptomycin; dTDP-4-dehydro-beta-L-rhamnose; 2,4,6/3,5-Pentahydroxycyclohexanone; dTDP-glucose; Streptidine 6-phosphate; Streptomycin 6-phosphate; 1-Amino-1-deoxy-scyllo-inositol; Dihydrostreptomycin 6-phosphate; 1-Amino-1-deoxy-scyllo-inositol 4-phosphate; 1-Guanidino-1-deoxy-scyllo-inositol 4-phosphate; 1D-1-Guanidino-3-amino-1,3-dideoxy-scyllo-inositol; dTDP-L-rhamnose; dTDP-L-dihydrostreptose; 1D-myo-Inositol 3-phosphate; 1-Guanidino-1-deoxy-scyllo-inositol; 1D-1-Guanidino-1-deoxy-3-dehydro-scyllo-inositol; O-(1->4)-alpha-L-Dihydrostreptosyl-streptidine 6-phosphate; NDP-N-methyl-L-glucosamine; N1-Amidinostreptamine 6-phosphate; dTDP-4-oxo-6-deoxy-D-glucose

Modules complete in this genome
- dTDP-L-Rha biosynthesis, Glc-1P => dTDP-L-Rha (M00793)

Related pathways
- Polyketide sugar unit biosynthesis
